# Starch and sucrose metabolism - Psychrobacillus psychrodurans
KEGG pathway ppsn00500
Organism: Psychrobacillus psychrodurans (Prokaryotes > Bacteria > Bacilli > Psychrobacillus)
Projected from a reference pathway through KEGG orthologs, so not all of it need apply to this organism.
Class: Metabolism > Carbohydrate metabolism

[Glycogen biosynthesis, glucose-1P => glycogen/starch (module M00854, complete in this genome)]
(1) D-Glucose 1-phosphate => UDP-glucose. UTP + D-Glucose 1-phosphate <=> Diphosphate + UDP-glucose (R00289, EC 2.7.7.9). Catalysed by UTP--glucose-1-phosphate uridylyltransferase: galU (ACQCPR_04670).
(2) UDP-glucose => Amylose. Reaction R00292. No gene is listed for this step.
(3) From the substrate of step 1: D-Glucose 1-phosphate => ADP-glucose. ATP + D-Glucose 1-phosphate <=> Diphosphate + ADP-glucose (R00948, EC 2.7.7.27). Catalysed by glucose-1-phosphate adenylyltransferase: ACQCPR_06980, glgD (ACQCPR_06985).
(4) ADP-glucose => Amylose. ADP-glucose + Amylose <=> ADP + Amylose (R02421, EC 2.4.1.21). Catalysed by starch synthase: glgA (ACQCPR_06990).
(5) Amylose <=> Starch (R02110, EC 2.4.1.18). Catalysed by 1,4-alpha-glucan branching enzyme: glgB (ACQCPR_06975).

[Further reactions]
- D-Glucose 1-phosphate <=> D-Glucose 6-phosphate (R08639, EC 5.4.2.2). Catalysed by phosphoglucomutase: ACQCPR_14985.
- D-Glucose => D-Glucose 6-phosphate. ATP + D-Glucose <=> ADP + D-Glucose 6-phosphate (R00299, EC 2.7.1.2). Catalysed by glucokinase: ACQCPR_01510.
- alpha,alpha-Trehalose => D-Glucose + beta-D-Glucose 1-phosphate. alpha,alpha-Trehalose + Orthophosphate <=> D-Glucose + beta-D-Glucose 1-phosphate (R02727, EC 2.4.1.64). Catalysed by alpha,alpha-trehalose phosphorylase: ACQCPR_09725.
- beta-D-Glucose 1-phosphate <=> D-Glucose 6-phosphate (R11310, EC 5.4.2.6). Catalysed by beta-phosphoglucomutase: pgmB (ACQCPR_09730).
- D-Glucose 6-phosphate <=> D-Fructose 6-phosphate (R00771, EC 5.3.1.9). Catalysed by glucose-6-phosphate isomerase: ACQCPR_01535.
- alpha,alpha-Trehalose => alpha,alpha'-Trehalose 6-phosphate. alpha,alpha-Trehalose + Protein N(pi)-phospho-L-histidine <=> alpha,alpha'-Trehalose 6-phosphate + Protein histidine (R02780, EC 2.7.1.201). Catalysed by sugar PTS system EIIA component: ACQCPR_16420.
- Cellobiose => D-Glucose. Cellobiose + H2O <=> 2 D-Glucose (R00306, EC 3.2.1.21). Catalysed by beta-glucosidase: ACQCPR_13750.
- Cellobiose => 6-Phospho-beta-D-glucosyl-(1,4)-D-glucose. Protein N(pi)-phospho-L-histidine + Cellobiose <=> Protein histidine + 6-Phospho-beta-D-glucosyl-(1,4)-D-glucose (R11172, EC 2.7.1.205). Catalysed by cellobiose PTS system EIIA component: ACQCPR_02395; cellobiose PTS system EIIB component: ACQCPR_02390; cellobiose PTS system EIIC component: ACQCPR_02400.
- Cellodextrin => Cellobiose + D-Glucose. Cellodextrin + (n-2) H2O <=> (n-2) D-Glucose + Cellobiose (R02887, EC 3.2.1.21). Catalysed by beta-glucosidase: ACQCPR_13750.
- Starch <=> Dextrin + Maltose (R02112, EC 3.2.1.133). Catalysed by cyclomaltodextrinase / maltogenic alpha-amylase / neopullulanase: ACQCPR_09020.
- Maltose => D-Glucose. Maltose + H2O <=> 2 D-Glucose (R00028, EC 3.2.1.20). Catalysed by alpha-glucosidase: ACQCPR_09045.
- Maltose => Maltose 6'-phosphate. Protein N(pi)-phospho-L-histidine + Maltose <=> Protein histidine + Maltose 6'-phosphate (R04111, EC 2.7.1.208). Catalysed by sugar PTS system EIIA component: ACQCPR_16420.
- Dextrin => D-Glucose. Dextrin + H2O <=> D-Glucose + Dextrin (R01791, EC 3.2.1.10). Catalysed by oligo-1,6-glucosidase: ACQCPR_01505.
- Cyclomaltodextrin => Maltodextrin. Cyclomaltodextrin + H2O <=> Maltodextrin (R03122, EC 3.2.1.54). Catalysed by cyclomaltodextrinase / maltogenic alpha-amylase / neopullulanase: ACQCPR_09020.
- Maltodextrin => Maltose. Maltodextrin + H2O <=> Maltose (R11262, EC 3.2.1.133). Catalysed by cyclomaltodextrinase / maltogenic alpha-amylase / neopullulanase: ACQCPR_09020.
- Sucrose => D-Glucose + D-Fructose. Sucrose + H2O <=> D-Fructose + D-Glucose (R00801, EC 3.2.1.10, 3.2.1.20). Catalysed by oligo-1,6-glucosidase: ACQCPR_01505; alpha-glucosidase: ACQCPR_09045.
- D-Fructose => D-Fructose 6-phosphate. ATP + D-Fructose <=> ADP + D-Fructose 6-phosphate (R00760, EC 2.7.1.4). Catalysed by fructokinase: ACQCPR_05680.
- Isomaltose => D-Glucose. Isomaltose + H2O <=> alpha-D-Glucose + D-Glucose (R01718, EC 3.2.1.10). Catalysed by oligo-1,6-glucosidase: ACQCPR_01505.
- beta-D-Glucoside => D-Glucose. beta-D-Glucoside + H2O <=> D-Glucose + ROH (R03527, EC 3.2.1.21). Catalysed by beta-glucosidase: ACQCPR_13750.

[Modules complete in this genome]
- Glycogen biosynthesis, glucose-1P => glycogen/starch (M00854)
